A KEGG organism pathway
Organism: Deinococcus wulumuqiensis (Prokaryotes > Bacteria > Deinococcota > Deinococcus)
The steps and any description are KEGG's general ones. This genome's genes are matched to them by orthology.

Reactions:
Formaldehyde => Formate. Formaldehyde + NAD+ + H2O <=> Formate + NADH + H+ (R00604, EC 1.2.1.46). Catalysed by glutathione-independent formaldehyde dehydrogenase: DVJ83_08665.
Chloroacetaldehyde => Chloroacetic acid. Chloroacetaldehyde + NAD+ + H2O <=> Chloroacetic acid + NADH + H+ (R05286, EC 1.2.1.3). Catalysed by aldehyde dehydrogenase (NAD+): DVJ83_14075.
trans-3-Chloroallyl aldehyde => trans-3-Chloroacrylic acid. trans-3-Chloroallyl aldehyde + H2O <=> trans-3-Chloroacrylic acid + 2 H+ (R05237, EC 1.2.1.3). Catalysed by aldehyde dehydrogenase (NAD+): DVJ83_14075.
cis-3-Chloroallyl aldehyde => cis-3-Chloroacrylic acid. cis-3-Chloroallyl aldehyde + H2O <=> cis-3-Chloroacrylic acid + 2 H+ (R05238, EC 1.2.1.3). Catalysed by aldehyde dehydrogenase (NAD+): DVJ83_14075.

This pathway is Chloroalkane and chloroalkene degradation - Deinococcus wulumuqiensis.
KEGG pathway dwu00625
Class: Metabolism > Xenobiotics biodegradation and metabolism
